# Ribosome - Peptostreptococcus equinus
KEGG pathway peb03010
Organism: Peptostreptococcus equinus (Prokaryotes > Bacteria > Clostridia > Peptostreptococcus)
Derived from the reference map by orthology, which does not show that the pathway is active here.
Class: Genetic Information Processing > Translation

Genes
  O0R46_03445: S1 RNA-binding domain-containing protein [K02945]
  rpsB (O0R46_04320): 30S ribosomal protein S2 [K02967]
  rpsC (O0R46_09595): 30S ribosomal protein S3 [K02982]
  rpsD (O0R46_01875): 30S ribosomal protein S4 [K02986]
  rpsE (O0R46_09540): 30S ribosomal protein S5 [K02988]
  rpsF (O0R46_09970): 30S ribosomal protein S6 [K02990]
  rpsG (O0R46_09660): 30S ribosomal protein S7 [K02992]
  rpsH (O0R46_09555): 30S ribosomal protein S8 [K02994]
  rpsI (O0R46_09360): 30S ribosomal protein S9 [K02996]
  rpsJ (O0R46_09630): 30S ribosomal protein S10 [K02946]
  rpsK (O0R46_09495): 30S ribosomal protein S11 [K02948]
  rpsL (O0R46_09665): 30S ribosomal protein S12 [K02950]
  rpsM (O0R46_09500): 30S ribosomal protein S13 [K02952]
  O0R46_09560: type Z 30S ribosomal protein S14 [K02954]
  rpsO (O0R46_04150): 30S ribosomal protein S15 [K02956]
  rpsP (O0R46_05890): 30S ribosomal protein S16 [K02959]
  rpsQ (O0R46_09580): 30S ribosomal protein S17 [K02961]
  rpsR (O0R46_09960): 30S ribosomal protein S18 [K02963]
  rpsS (O0R46_09605): 30S ribosomal protein S19 [K02965]
  rpsT (O0R46_06205): 30S ribosomal protein S20 [K02968]
  rpsU (O0R46_06125): 30S ribosomal protein S21 [K02970]
  rplA (O0R46_09710): 50S ribosomal protein L1 [K02863]
  rplB (O0R46_09610): 50S ribosomal protein L2 [K02886]
  rplC (O0R46_09625): 50S ribosomal protein L3 [K02906]
  rplD (O0R46_09620): 50S ribosomal protein L4 [K02926]
  rplE (O0R46_09565): 50S ribosomal protein L5 [K02931]
  rplF (O0R46_09550): 50S ribosomal protein L6 [K02933]
  rplL (O0R46_09700): 50S ribosomal protein L7/L12 [K02935]
  rplI (O0R46_09920): 50S ribosomal protein L9 [K02939]
  rplJ (O0R46_09705): 50S ribosomal protein L10 [K02864]
  rplK (O0R46_09715): 50S ribosomal protein L11 [K02867]
  rplM (O0R46_09365): 50S ribosomal protein L13 [K02871]
  rplN (O0R46_09575): 50S ribosomal protein L14 [K02874]
  rplO (O0R46_09530): 50S ribosomal protein L15 [K02876]
  rplP (O0R46_09590): 50S ribosomal protein L16 [K02878]
  rplQ (O0R46_09485): 50S ribosomal protein L17 [K02879]
  rplR (O0R46_09545): 50S ribosomal protein L18 [K02881]
  rplS (O0R46_05840): 50S ribosomal protein L19 [K02884]
  rplT (O0R46_03315): 50S ribosomal protein L20 [K02887]
  rplU (O0R46_06785): 50S ribosomal protein L21 [K02888]
  rplV (O0R46_09600): 50S ribosomal protein L22 [K02890]
  rplW (O0R46_09615): 50S ribosomal protein L23 [K02892]
  rplX (O0R46_09570): 50S ribosomal protein L24 [K02895]
  rpmA (O0R46_06775): 50S ribosomal protein L27 [K02899]
  rpmB (O0R46_06315): 50S ribosomal protein L28 [K02902]
  rpmC (O0R46_09585): 50S ribosomal protein L29 [K02904]
  rpmD (O0R46_09535): 50S ribosomal protein L30 [K02907]
  rpmE (O0R46_00995): 50S ribosomal protein L31 [K02909]
  rpmF (O0R46_06265): 50S ribosomal protein L32 [K02911]
  rpmG (O0R46_09730): 50S ribosomal protein L33 [K02913]
  rpmH (O0R46_00005): 50S ribosomal protein L34 [K02914]
  rpmI (O0R46_03310): 50S ribosomal protein L35 [K02916]
  rpmJ (O0R46_09505): 50S ribosomal protein L36 [K02919]
  O0R46_00450: 16S ribosomal RNA [K01977]
  rrf (O0R46_06930): 5S ribosomal RNA [K01985]
